Organism: Sphingomonas cavernae. Proteins placed by automatic annotation (unreviewed entries).

Member: ribonucleoside-diphosphate reductase (EC 1.17.4.1). Genes: D3876_08880 (A0A418WJZ3), D3876_08865 (A0A418WK21)
  a 2'-deoxyribonucleoside 5'-diphosphate + [thioredoxin]-disulfide + H2O = a ribonucleoside 5'-diphosphate + [thioredoxin]-dithiol [RHEA:23252]

Pathway: DNA replication (genetic information processing) in Sphingomonas cavernae.
